Protein glycosylation in Fervidicoccus fontis Kam940

Class: Protein modification. Proteins placed by automatic annotation (unreviewed entries).

Other members. Genes: FFONT_0123 (H9ZZF8)
